MapMan bin: Photosynthesis > photophosphorylation > photosystem II > photosynthetic acclimation > non-photochemical quenching (NPQ) > qH-type antenna quenching > NPQ-regulatory protein (ROQH1)
Species: Setaria viridis
Database: MapMan bin assignment (PLAZA 5.0)
Identifier: 1.1.1.5.3.2.3
Parent bin: Photosynthesis > photophosphorylation > photosystem II > photosynthetic acclimation > non-photochemical quenching (NPQ) > qH-type antenna quenching

Genes assigned to this bin (1):
- LOC117837862 (uncharacterized protein At5g02240)
